Type II secretion/Type IV pili in Sandaracinus amylolyticus DSM 53668

Genome GCF_000737325.1 (Myxococcota); 17 of 27 orthologous groups present.

- FimT, Type IV pilus assembly protein FimT or FimU (COG4970): DB32_RS05260 (WP_083457154.1, 234 aa)
- GspC, Type II secretion system/type IV pili GspC/PulC/PilP protein, contains PDZ domain (COG3031): DB32_RS05185 (WP_053231311.1, 350 aa), DB32_RS05230 (WP_053231320.1, 326 aa), DB32_RS32315 (WP_157069636.1, 157 aa), DB32_RS33615 (WP_053236751.1, 281 aa)
- GspD, Type II/type III secretion systems/type IV pilus secretin GspD/PulD/PilQ/YscC/InvG/EscC/HrcC,GspD/ SctC family (COG1450): DB32_RS05235 (WP_075097453.1, 875 aa), DB32_RS43175 (WP_157070381.1, 393 aa)
- GspE, Type II secretion system/type IV pilus assembly ATPase GspE/PulE/PilB (COG2804): DB32_RS05240 (WP_053238685.1, 639 aa), DB32_RS16970 (WP_053233501.1, 568 aa), DB32_RS19485 (WP_053234034.1, 507 aa), DB32_RS23055 (WP_053234799.1, 223 aa), DB32_RS30280 (WP_083457944.1, 1052 aa), DB32_RS41890 (WP_240481321.1, 321 aa)
- GspF, Type II secretion system/type IV pilus membrane platform protein GspF/PulF/PilC (COG1459): DB32_RS05245 (WP_053231322.1, 409 aa), DB32_RS21015 (WP_053234435.1, 403 aa)
- GspL, Type II secretion system/type IV pilus alignment protein GspL/PulL/PilM (COG4972): DB32_RS05280 (WP_157068745.1, 554 aa), DB32_RS26970 (WP_053235517.1, 352 aa)
- GspM, Type II secretion system/type IV pilus alignment protein GspM/PulM/PilN (COG3166): DB32_RS26965 (WP_053235516.1, 217 aa)
- GspO, Type II secretion system/type IV prepilin peptidase GspO/PulO/PilD (COG1989): DB32_RS19265 (WP_053233958.1, 308 aa)
- GspO, Type II secretion system/type IV prepilin peptidase GspO/PulO/PilD (COG2165): DB32_RS01990 (WP_275935452.1, 202 aa), DB32_RS04640 (WP_169791341.1, 126 aa), DB32_RS05255 (WP_053231324.1, 135 aa), DB32_RS05270 (WP_053231327.1, 234 aa), DB32_RS47970 (WP_053231326.1, 233 aa)
- ComE, Type II secretion system/DNA uptake membrane channel ComE/HofQ (COG4796): DB32_RS26950 (WP_053238969.1, 753 aa), DB32_RS28810 (WP_053235850.1, 158 aa)
- PilO, Type II secretion system/type IV pilus alignment protein PilO (COG3167): DB32_RS26960 (WP_053235515.1, 215 aa)
- PilE, Type IV pilus minor pilin/pseudopilin PilE (COG4968): DB32_RS50000 (WP_053234122.1, 190 aa), DB32_RS50005 (WP_053234125.1, 175 aa)
- PilF, Type IV pilus assembly pilotin PilF, contains TPR repeats (COG3063): DB32_RS02460 (WP_053230797.1, 832 aa), DB32_RS13470 (WP_157069017.1, 1336 aa), DB32_RS15330 (WP_053233206.1, 2597 aa), DB32_RS19670 (WP_053234105.1, 403 aa), DB32_RS19795 (WP_053234150.1, 572 aa), DB32_RS20595 (WP_157069227.1, 536 aa), DB32_RS20915 (WP_083457569.1, 339 aa), DB32_RS30675 (WP_053236202.1, 385 aa), DB32_RS31465 (WP_053236348.1, 580 aa), DB32_RS40515 (WP_157070231.1, 939 aa), DB32_RS43435 (WP_053238552.1, 1379 aa), DB32_RS48605 (WP_169791585.1, 246 aa), DB32_RS48795 (WP_053237531.1, 310 aa)
- PilT, Type IV pilus retraction ATPase PilT/PilU (COG2805): DB32_RS06075 (WP_053231469.1, 358 aa), DB32_RS18740 (WP_053233828.1, 346 aa), DB32_RS21010 (WP_053238889.1, 377 aa), DB32_RS24325 (WP_083457701.1, 559 aa), DB32_RS44050 (WP_075097460.1, 963 aa)
- PilV, Type IV pilus minor pilin/pseudopilin PilV (COG4967): DB32_RS47870 (WP_053230717.1, 208 aa)
- PilW, Type IV pilus minor pilin/pseudopilin PilW (COG4966): DB32_RS02000 (WP_053230718.1, 393 aa)
- PilY1, Type IV pilus tip-associated adhesin PilY1 (COG3419): DB32_RS48990 (WP_157068609.1, 1144 aa)
Not found in this genome: EpsS (COG6003), GspN (COG6001), GspS (COG6002), PulJ (COG4795), FimV (COG3170), PilA (COG4969), PilJ (COG6004), PilX (COG4726), PilX2 (COG6006), PilY2 (COG6005)
